Organism: Enterobacter cloacae subsp. cloacae ATCC 13047. Proteins placed by automatic annotation (unreviewed entries).

Sub-pathway: D-glycero-alpha-D-manno-heptose 7-phosphate and D-glycero-beta-D-manno-heptose 7-phosphate from sedoheptulose 7-phosphate
Step 1 of 1: D-sedoheptulose-7-phosphate isomerase (EC 5.3.1.28). Genes: gmhA (ECL_01054, A0A0H3CG49)
  2 D-sedoheptulose 7-phosphate = D-glycero-alpha-D-manno-heptose 7-phosphate + D-glycero-beta-D-manno-heptose 7-phosphate [RHEA:27489]

Pathway: D-glycero-D-manno-heptose 7-phosphate biosynthesis (carbohydrate biosynthesis) in Enterobacter cloacae subsp. cloacae ATCC 13047.
